Pathway: Ribosome - Sphingopyxis sp. J-6
KEGG pathway spjj03010
Organism: Sphingopyxis sp. J-6 (Prokaryotes > Bacteria > Alphaproteobacteria > Sphingopyxis)
Derived from the reference map by orthology, which does not show that the pathway is active here.
Class: Genetic Information Processing > Translation

## Genes
  V6U71_00335: 16S ribosomal RNA [K01977]
  V6U71_00350: 23S ribosomal RNA [K01980]
  rpsA (V6U71_07950): (GenBank) 30S ribosomal protein S1 [K02945]
  rpsB (V6U71_14580): (GenBank) 30S ribosomal protein S2 [K02967]
  rpsC (V6U71_20160): (GenBank) 30S ribosomal protein S3 [K02982]
  rpsD (V6U71_11435): (GenBank) 30S ribosomal protein S4 [K02986]
  rpsE (V6U71_20215): (GenBank) 30S ribosomal protein S5 [K02988]
  rpsF (V6U71_05430): (GenBank) 30S ribosomal protein S6 [K02990]
  rpsG (V6U71_20110): (GenBank) 30S ribosomal protein S7 [K02992]
  rpsH (V6U71_20200): (GenBank) 30S ribosomal protein S8 [K02994]
  rpsI (V6U71_01285): (GenBank) 30S ribosomal protein S9 [K02996]
  rpsJ (V6U71_20125): (GenBank) 30S ribosomal protein S10 [K02946]
  rpsK (V6U71_17610): (GenBank) 30S ribosomal protein S11 [K02948]
  rpsL (V6U71_20105): (GenBank) 30S ribosomal protein S12 [K02950]
  rpsM (V6U71_17615): (GenBank) 30S ribosomal protein S13 [K02952]
  rpsN (V6U71_20195): (GenBank) 30S ribosomal protein S14 [K02954]
  rpsO (V6U71_17910): (GenBank) 30S ribosomal protein S15 [K02956]
  rpsQ (V6U71_20175): (GenBank) 30S ribosomal protein S17 [K02961]
  rpsR (V6U71_05425): (GenBank) 30S ribosomal protein S18 [K02963]
  rpsS (V6U71_20150): (GenBank) 30S ribosomal protein S19 [K02965]
  rpsT (V6U71_22035): (GenBank) 30S ribosomal protein S20 [K02968]
  rpsU (V6U71_11910): (GenBank) 30S ribosomal protein S21 [K02970]
  rplA (V6U71_14165): (GenBank) 50S ribosomal protein L1 [K02863]
  rplB (V6U71_20145): (GenBank) 50S ribosomal protein L2 [K02886]
  rplC (V6U71_20130): (GenBank) 50S ribosomal protein L3 [K02906]
  rplD (V6U71_20135): (GenBank) 50S ribosomal protein L4 [K02926]
  rplE (V6U71_20190): (GenBank) 50S ribosomal protein L5 [K02931]
  rplF (V6U71_20205): (GenBank) 50S ribosomal protein L6 [K02933]
  rplI (V6U71_05420): (GenBank) 50S ribosomal protein L9 [K02939]
  rplJ (V6U71_14095): (GenBank) 50S ribosomal protein L10 [K02864]
  rplK (V6U71_14170): (GenBank) 50S ribosomal protein L11 [K02867]
  rplL (V6U71_14090): (GenBank) 50S ribosomal protein L7/L12 [K02935]
  rplM (V6U71_01280): (GenBank) 50S ribosomal protein L13 [K02871]
  rplN (V6U71_20180): (GenBank) 50S ribosomal protein L14 [K02874]
  rplO (V6U71_20230): (GenBank) 50S ribosomal protein L15 [K02876]
  rplP (V6U71_20165): (GenBank) 50S ribosomal protein L16 [K02878]
  rplQ (V6U71_17600): (GenBank) 50S ribosomal protein L17 [K02879]
  rplR (V6U71_20210): (GenBank) 50S ribosomal protein L18 [K02881]
  rplS (V6U71_16835): (GenBank) 50S ribosomal protein L19 [K02884]
  rplT (V6U71_20305): (GenBank) 50S ribosomal protein L20 [K02887]
  rplU (V6U71_17035): (GenBank) 50S ribosomal protein L21 [K02888]
  rplV (V6U71_20155): (GenBank) 50S ribosomal protein L22 [K02890]
  V6U71_20140: 50S ribosomal protein L23 [K02892]
  rplX (V6U71_20185): (GenBank) 50S ribosomal protein L24 [K02895]
  V6U71_07755: 50S ribosomal protein L25/general stress protein Ctc [K02897]
  rpmA (V6U71_17040): (GenBank) 50S ribosomal protein L27 [K02899]
  rpmB (V6U71_21845): (GenBank) 50S ribosomal protein L28 [K02902]
  rpmC (V6U71_20170): (GenBank) 50S ribosomal protein L29 [K02904]
  rpmD (V6U71_20220): (GenBank) 50S ribosomal protein L30 [K02907]
  rpmE (V6U71_14525): (GenBank) 50S ribosomal protein L31 [K02909]
  rpmF (V6U71_12010): (GenBank) 50S ribosomal protein L32 [K02911]
  rpmG (V6U71_20350): (GenBank) 50S ribosomal protein L33 [K02913]
  rpmH (V6U71_00085): (GenBank) 50S ribosomal protein L34 [K02914]
  rpmI (V6U71_20310): (GenBank) 50S ribosomal protein L35 [K02916]
  ykgO (V6U71_20415): (GenBank) type B 50S ribosomal protein L36 [K02919]
